Thymidylate biosynthesis in Hydrogenimonas

Genome GCA_003945285.1 (Campylobacterota); 5 of 7 orthologous groups present.

- NrdD, Anaerobic ribonucleoside-triphosphate reductase (COG1328; EC 1.1.98.6): NNO_0560 (BBG65263.1, 708 aa)
- Dcd, dCTP deaminase (COG0717; EC 3.5.4.13): NNO_0137 (BBG64839.1, 187 aa)
- Dut2, Dimeric dUTPase (COG4508; EC 3.6.1.23): NNO_1928 (BBG66631.1, 235 aa)
- ThyX, Thymidylate synthase, FAD-dependent (COG1351; EC 2.1.1.148): NNO_2182 (BBG66885.1, 202 aa)
- Tmk, Thymidylate kinase (COG0125; EC 2.7.4.9): NNO_0822 (BBG65525.1, 194 aa)
Not found in this genome: Dut (COG0756), ThyA (COG0207)
